Reactions with no subsystem in Saccharomyces cerevisiae S288C (part 1 of 18)
Subsystem of PanModel (Yeast-Species-GEMs, pan), a genome-scale metabolic model of Saccharomyces cerevisiae S288C. It holds 2502 reactions and 2009 genes.

1. 1,6-beta-glucan synthase (r_0006)
   UDP-D-glucose [cytoplasm] -> (1->6)-beta-D-glucan [cell envelope] + H+ [cytoplasm] + UDP [cytoplasm]
   Genes: SKN1

2. carbohydrate pseudoreaction (r_4048)
   0.748515 (1->3)-beta-D-glucan [cell envelope] + 0.250092 (1->6)-beta-D-glucan [cell envelope] + 0.361415 glycogen [cytoplasm] + 0.71094 mannan [cytoplasm] + 0.138276 trehalose [cytoplasm] -> carbohydrate [cytoplasm]

3. biomass pseudoreaction (r_4041)
   55.3 ATP + 55.3 H2O + lipid + protein + carbohydrate + RNA + DNA + cofactor + ion -> 55.3 ADP + biomass + 55.3 H+ + 55.3 phosphate  (cytoplasm)

4. 3-hexaprenyl-4,5-dihydroxybenzoate hydroxylase (r_0043)
   3-hexaprenyl-4-hydroxybenzoic acid + 0.5 oxygen -> 3-hexaprenyl-4,5-dihydroxybenzoic acid  (cytoplasm)
   Genes: YAH1 or ARH1

5. 3-hexaprenyl-4,5-dihydroxybenzoate transport (r_1100)
   3-hexaprenyl-4,5-dihydroxybenzoic acid [cytoplasm] <-> 3-hexaprenyl-4,5-dihydroxybenzoic acid [mitochondrion]

6. 3-hexaprenyl-4-hydroxy-5-methoxybenzoate decarboxylase (r_0044)
   3-hexaprenyl-4-hydroxy-5-methoxybenzoic acid + H+ -> 2-hexaprenyl-6-methoxyphenol + CO2  (mitochondrion)
   Genes: PAD1 and FDC1

7. 4-aminobenzoate synthase (r_0067), EC 4.1.3.38
   4-amino-4-deoxychorismate -> 4-aminobenzoate + H+ + pyruvate  (cytoplasm)
   Genes: ABZ2

8. 4-aminobenzoate transport (r_1605)
   4-aminobenzoate [cytoplasm] <-> 4-aminobenzoate [extracellular]

9. 4-aminobenzoate transport (r_1606)
   4-aminobenzoate [cytoplasm] <-> 4-aminobenzoate [mitochondrion]

10. D-lactate/pyruvate antiport (r_1138)
   (R)-lactate [cytoplasm] + pyruvate [mitochondrion] <-> (R)-lactate [mitochondrion] + pyruvate [cytoplasm]

11. pyruvate transport (r_1254)
   H+ [extracellular] + pyruvate [extracellular] <-> H+ [cytoplasm] + pyruvate [cytoplasm]
   Genes: JEN1

12. pyruvate transport (r_2034)
   H+ [cytoplasm] + pyruvate [cytoplasm] -> H+ [mitochondrion] + pyruvate [mitochondrion]
   Genes: MPC1 and MPC3

13. 4-hydroxy-4-methyl-2-oxoglutarate pyruvate-lyase (pyruvate-forming) (r_4184), EC 4.1.3.17, 4.1.1.3
   4-hydroxy-4-methyl-2-oxoglutarate <-> 2 pyruvate  (cytoplasm)
   Genes: YER010C
   Note: NOTES: added after new annotation (PR #142)

14. L-Alanine:2-oxoglutarate aminotransferase (r_4226), EC 2.6.1.2
   2-oxoglutarate + L-alanine <-> L-glutamate + pyruvate  (cytoplasm)
   Genes: ALT1
   Note: NOTES: added after new annotation (PR #142)

15. 2-keto-4-methylthiobutyrate transamination (r_0026)
   4-methylthio-2-oxobutanoate + L-glutamate -> 2-oxoglutarate + L-methionine  (cytoplasm)
   Genes: BAT1 or ARO8 or ARO9

16. taurine dioxygenase (r_1029), EC 1.14.11.-
   2-oxoglutarate + oxygen + taurine -> aminoacetaldehyde + CO2 + H+ + succinate + sulphite  (cytoplasm)
   Genes: JLP1 or Babjeviella_inositovora@Seq_1214 or Botrytis_cinerea@Seq_13690 or Candida_infanticola@Seq_3711 or Geotrichum_candidum@Seq_4420 or Neurospora_crassa@Seq_6716 or Stagonospora_nodorum@Seq_3573 or yHMPu5000034671_Blastobotrys_peoriensis@Seq_1517 or yHMPu5000035641_Yamadazyma_scolyti@Seq_2386

17. soluble fumarate reductase (r_0455), EC 1.3.1.6
   FADH2 + fumarate <-> FAD + succinate  (cytoplasm)
   Genes: OSM1

18. fumarate reductase (FMN) (r_1000), EC 1.3.1.6
   FMNH2 + fumarate <-> FMN + succinate  (cytoplasm)
   Genes: OSM1

19. FMN reductase (r_0441), EC 1.5.1.39
   FMN + H+ + NADH -> FMNH2 + NAD  (cytoplasm)
   Genes: LOT6

20. ethylnitronate:oxygen 2-oxidoreductase (nitrite-forming) (r_4273), EC 1.13.12.16
   FMNH2 + oxygen + Ethylnitronate -> acetaldehyde + FMN + 2 H+ + H2O + Nitrite  (cytoplasm)
   Genes: YJR149W
   Note: NOTES: added after new annotation (PR #142)

21. acetaldehyde transport (r_1632)
   acetaldehyde [mitochondrion] <-> acetaldehyde [cytoplasm]

22. acetaldehyde transport (r_1633)
   acetaldehyde [extracellular] <-> acetaldehyde [cytoplasm]

23. ethanolamine-phosphate phosphate-lyase (deaminating;acetaldehyde-forming) (r_4764), EC 4.2.3.2
   H2O + O-phosphoethanolamine <-> acetaldehyde + ammonium + phosphate  (cytoplasm)
   Genes: Fusarium_graminearum@Seq_6837

24. acetaldehyde:D+ oxidoreductase (CoA-acetylating) (r_4798), EC 1.2.1.10
   acetaldehyde + CoA + NAD <-> acetyl-CoA + H+ + NADH  (cytoplasm)
   Genes: Coccidioides_immitis@Seq_2475

25. alcohol acetyltransferase (2-methylbutanol) (r_0158), EC 2.3.1.84
   2-methylbutanol + acetyl-CoA -> 2-methylbutyl acetate + CoA  (cytoplasm)
   Genes: ATF2

26. 2-methylbutyl transport (r_1098)
   2-methylbutyl acetate [cytoplasm] -> 2-methylbutyl acetate [extracellular]

27. alcohol acetyltransferase (ethanol) (r_0159), EC 2.3.1.84
   acetyl-CoA + ethanol -> CoA + ethyl acetate  (cytoplasm)
   Genes: ATF2

28. ethyl acetate-hydrolyzing esterase (r_0369), EC 3.1.-.-
   ethyl acetate + H2O -> acetate + ethanol + H+  (cytoplasm)
   Genes: IAH1

29. acetate transport (r_1106)
   acetate [cytoplasm] <-> acetate [extracellular]
   Genes: ADY2

30. acetate transport (r_1635)
   acetate [cytoplasm] <-> acetate [nucleus]

31. N-Acyl-Aliphatic-L-Amino Acid Amidohydrolase (r_4397), EC 3.5.1.14
   H2O + N(alpha)-acetyl-L-methionine <-> acetate + L-methionine  (cytoplasm)
   Note: NOTES: added after the Biolog update (PR #149); bigg:RE2640C;N(alpha)-acetyl-L-methionine_S Source

32. Carboxylic ester hydrolases (r_4569), EC 3.1.1.-, 3.1.1.2
   acetate + H+ + Hydroquinone -> H2O + 4-hydroxyphenyl acetate  (cytoplasm)
   Note: NOTES: metabolites observed in metabolomics data (PR #156)

33. "(4-hydroxyphenyl)ethan-1-one,DPH:oxygen oxidoreductase (ester-forming)" (r_4970), EC 1.14.13.84
   H2O + NADP(+) + 4-hydroxyphenyl acetate -> H+ + NADPH + oxygen + 4'-hydroxyacetophenone  (cytoplasm)
   Genes: Aspergillus_nidulans@Seq_4875

34. acetate transport (r_4602)
   acetate [cytoplasm] <-> acetate [endoplasmic reticulum]
   Note: NOTES: added after Gapfilling (PR #185); MNXR95431

35. N2-Acetyl-L-ornithine amidohydrolase (r_4732), EC 3.5.1.14, 3.5.1.16
   H2O + N(2)-acetyl-L-ornithine <-> acetate + ornithine  (cytoplasm)
   Genes: yHMPu5000034946_Ambrosiozyma_oregonensis@Seq_4749 or yHMPu5000035279_Tortispora_starmeri@Seq_822

36. ATP:acetate phosphotransferase (r_4804), EC 2.7.2.1, 2.7.2.15
   acetate + ATP <-> ADP + acetyl phosphate  (cytoplasm)
   Genes: Arthrobotrys_oligospora@Seq_782 or Fusarium_graminearum@Seq_733 or Fusarium_graminearum@Seq_801

37. D-fructose-6-phosphate D-erythrose-4-phosphate-lyase (adding phosphate;acetyl-phosphate-forming) (r_5181), EC 1.10.3.3
   phosphate + D-fructofuranose 6-phosphate <-> D-erythrose 4-phosphate + H2O + acetyl phosphate  (cytoplasm)
   Genes: Aspergillus_nidulans@Seq_3670

38. D-erythrose 4-phosphate transport (r_1708)
   D-erythrose 4-phosphate [cytoplasm] <-> D-erythrose 4-phosphate [mitochondrion]

39. D-erythrulose-4-phosphate ketose-aldose isomerase (r_5200), EC 5.3.1.34
   D-erythrose 4-phosphate <-> D-erythrulose 4-phosphate  (cytoplasm)
   Genes: yHMPu5000034637_Ogataea_populiabae@Seq_358
   Note: NOTES: added after Gapfilling;

40. acetyl-CoA:oxalate CoA-transferase (r_4940), EC 2.8.3.19
   acetyl-CoA + Oxalate <-> acetate + Oxalyl-CoA  (cytoplasm)
   Genes: Aspergillus_nidulans@Seq_993

41. oxalyl-CoA carboxy-lyase (formyl-CoA-forming) (r_5030)
   H+ + Oxalyl-CoA -> CO2 + formyl-CoA  (cytoplasm)
   Genes: yHMPu5000035673_Candida_orba@Seq_2246 or yHAB155_Kazachstania_spencerorum@Seq_4553

42. orntithine transport (r_1238)
   H+ [extracellular] + ornithine [extracellular] <-> H+ [cytoplasm] + ornithine [cytoplasm]
   Genes: LYP1 or GNP1

43. "L-ornithine,DPH:oxygen oxidoreductase (N5-hydroxylating)" (r_4994), EC 1.14.13.195, 1.14.13.196
   NADPH + ornithine + oxygen -> H2O + NADP(+) + N(5)-hydroxy-L-ornithine  (cytoplasm)
   Genes: Coccidioides_immitis@Seq_6274

44. D-arabinose 1-dehydrogenase (NADP) (r_0321), EC 1.1.1.117
   D-arabinose + NADP(+) -> D-arabinono-1,4-lactone + H+ + NADPH  (cytoplasm)
   Genes: YSW1

45. D-arabinono-1,4-lactone oxidase (r_0319), EC 1.1.3.37
   D-arabinono-1,4-lactone + oxygen <-> dehydro-D-arabinono-1,4-lactone + hydrogen peroxide  (cytoplasm)
   Genes: ALO1

46. NADP(+) transport (r_1963)
   NADP(+) [cytoplasm] <-> NADP(+) [endoplasmic reticulum]

47. NADP(+) transport, cytoplasm-ER membrane (r_3530)
   NADP(+) [cytoplasm] <-> NADP(+) [endoplasmic reticulum membrane]

48. NADP(+) transport, cytoplasm-lipid particle (r_3584)
   NADP(+) [cytoplasm] <-> NADP(+) [lipid particle]

49. NADPH2:quinone oxidoreductase (r_4158), EC 1.6.5.5
   H+ + NADPH + 2 quinone <-> NADP(+) + 2 1,4-benzosemiquinone  (cytoplasm)
   Genes: ZTA1
   Note: NOTES: added after new annotation (PR #142)

50. Benzil reductase ((S)-benzoin forming) IRC24 (EC 1.1.1.320) (Increased recombination centers protein 24) (r_4198)
   NADP(+) + (S)-benzoin <-> H+ + NADPH + benzil  (cytoplasm)
   Genes: IRC24
   Note: NOTES: added after new annotation (PR #142)

51. Fe(II):NADP+ oxidoreductase (r_4275), EC 1.16.1.7
   NADPH [cytoplasm] + 2 iron(3+) [extracellular] <-> H+ [cytoplasm] + 2 iron(2+) [cytoplasm] + NADP(+) [cytoplasm]
   Genes: FRE8 or FRE4 or FRE1 or FRE7 or FRE5
   Note: NOTES: added after new annotation (PR #142)

52. iron (II) transport (r_1179)
   iron(2+) [cytoplasm] -> iron(2+) [mitochondrion]
   Genes: MRS3

53. Fe(II):oxygen oxidoreductase; Fe2+:oxygen oxidoreductase (r_4217), EC 1.16.3.1
   4 H+ + 4 iron(2+) + oxygen <-> 2 H2O + 4 iron(3+)  (mitochondrion)
   Genes: YFH1
   Note: NOTES: added after new annotation (PR #142)

54. Fe(II):NADP+ oxidoreductase (r_4276), EC 1.16.1.7
   NADPH [cytoplasm] + 2 iron(3+) [vacuole] <-> H+ [cytoplasm] + 2 iron(2+) [cytoplasm] + NADP(+) [cytoplasm]
   Genes: FRE6
   Note: NOTES: added after new annotation (PR #142)

55. ion pseudoreaction (r_4599)
   3.04e-05 iron(2+) + 0.00363 potassium + 0.00397 sodium + 0.02 sulphate + 0.00129 chloride + 0.00273 Mn(2+) + 0.000748 Zn(2+) + 0.000217 Ca(2+) + 0.00124254 Mg(2+) + 0.000659 Cu2(+) -> ion  (cytoplasm)
   Note: NOTES:added for BiomassUpdate (PR #174)

56. Fe(II):oxygen oxidoreductase;Fe2+:oxygen oxidoreductase (r_4904), EC 1.16.3.1
   4 H+ + 4 iron(2+) + oxygen -> 2 H2O + 4 iron(3+)  (cytoplasm)
   Genes: yHMPu5000034670_Blastobotrys_proliferans@Seq_6626

57. 4-Aminobutyraldehyde:NAD+ oxidoreductase (r_4292), EC 1.2.1.3
   4-aminobutanal + H2O + NADP(+) -> gamma-aminobutyrate + 2 H+ + NADPH  (cytoplasm)
   Genes: HFD1
   Note: NOTES: added after new annotation (PR #142)

58. 4-aminobutyrate transport (r_1608)
   gamma-aminobutyrate [cytoplasm] <-> gamma-aminobutyrate [mitochondrion]

59. L-histidine:4-aminobutanoate ligase (ADP-forming) (r_4780), EC 6.3.2.11
   ATP + gamma-aminobutyrate + L-histidine -> ADP + H+ + phosphate + homocarnosine  (cytoplasm)
   Genes: Neurospora_crassa@Seq_1092

60. alpha-Aminobutyryl histidine hydrolase (r_5141), EC 3.4.13.18, 3.4.13.20, 3.4.13.3
   H2O + homocarnosine <-> gamma-aminobutyrate + L-histidine  (cytoplasm)
   Genes: Botrytis_cinerea@Seq_7123

61. 4-aminobutanoate:pyruvate aminotransferase (r_4926), EC 2.6.1.96
   gamma-aminobutyrate + pyruvate <-> L-alanine + succinic semialdehyde  (cytoplasm)
   Genes: yHMPu5000026124_Ogataea_henricii@Seq_5027 or Pachysolen_tannophilus@Seq_5157

62. 8-amino-7-oxononanoate synthase (r_0094)
   L-alanine + pimeloyl-CoA -> 8-amino-7-oxononanoate + CO2 + CoA + 4 H+  (cytoplasm)

63. 8-Amino-7-oxononanoate transport (r_1104)
   8-amino-7-oxononanoate [extracellular] + H+ [extracellular] <-> 8-amino-7-oxononanoate [cytoplasm] + H+ [cytoplasm]
   Genes: BIO5

64. L-alanine transport (r_1183)
   H+ [extracellular] + L-alanine [extracellular] <-> H+ [cytoplasm] + L-alanine [cytoplasm]
   Genes: GNP1 or PUT4 or DIP5

65. L-alanine transport in via proton symport (r_4482)
   H+ [cytoplasm] + L-alanine [cytoplasm] <-> H+ [vacuole] + L-alanine [vacuole]
   Note: NOTES: added after the Biolog update (PR #149); rhea:29443;L-alanine_N Source

66. Methionine aminopeptidase 2 (MAP 2) (MetAP 2) (EC 3.4.11.18) (Peptidase M) (r_4156)
   H2O + Met-Ala <-> L-methionine + L-alanine  (vacuole)
   Genes: MAP2 or MAP1
   Note: NOTES: added after new annotation (PR #142)

67. L-methionine transport, vacuoluar (r_4440)
   L-methionine [cytoplasm] <-> L-methionine [vacuole]
   Note: NOTES: added after the Biolog update (PR #149); L-methionine_N Source

68. Vacuolar aminopeptidase 1 (EC 3.4.11.22) (Aminopeptidase yscI) (Leucine aminopeptidase IV) (LAPIV) (Lysosomal aminopeptidase III) (Polypeptidase) (Vacuolar aminopeptidase I) (r_4203)
   H2O + Ala-Gly <-> L-alanine + L-glycine  (vacuole)
   Genes: APE1
   Note: NOTES: added after new annotation (PR #142)

69. Vacuolar aminopeptidase 1 (EC 3.4.11.22) (Aminopeptidase yscI) (Leucine aminopeptidase IV) (LAPIV) (Lysosomal aminopeptidase III) (Polypeptidase) (Vacuolar aminopeptidase I) (r_4204)
   H2O + Ala-Leu <-> L-leucine + L-alanine  (vacuole)
   Genes: APE1
   Note: NOTES: added after new annotation (PR #142)

70. Glycine transport (vacuole) (r_4483)
   H+ [cytoplasm] + L-glycine [cytoplasm] <-> H+ [vacuole] + L-glycine [vacuole]
   Note: NOTES: added after the Biolog update (PR #149); rhea:28899;L-glycine_N Source

71. L-alanine:D+ oxidoreductase (deaminating) (r_4700), EC 1.4.1.1
   H2O + L-alanine + NAD -> ammonium + H+ + NADH + pyruvate  (cytoplasm)
   Genes: yHMPu5000034655_Botryozyma_nematodophila@Seq_1231

72. D-serine ammonia-lyase (r_4248), EC 4.3.1.18
   D-Serine <-> ammonium + pyruvate  (cytoplasm)
   Genes: DSD1
   Note: NOTES: added after new annotation (PR #142)

73. pyruvate:pyruvate acetaldehydetransferase (decarboxylating); (S)-2-acetolactate pyruvate-lyase (carboxylating) (r_4579), EC 2.2.1.6
   H+ + 2 pyruvate -> CO2 + (2S)-2-acetolactate  (cytoplasm)
   Note: NOTES: metabolites observed in metabolomics data (PR #156)

74. (R)-2,3-dihydroxy-3-methylbutanoate:NADP+ oxidoreductase (isomerizing) (r_4580), EC 1.1.1.383, 1.1.1.86
   NADP(+) + (R)-2,3-dihydroxy-3-methylbutanoate <-> H+ + NADPH + (2S)-2-acetolactate  (cytoplasm)
   Note: NOTES: metabolites observed in metabolomics data (PR #156)

75. (S)-2-hydroxy-2-methyl-3-oxobutanoate carboxy-lyase (r_4736), EC 4.1.1.5
   H+ + (2S)-2-acetolactate -> (R)-acetoin + CO2  (cytoplasm)
   Genes: Candida_versatilis@Seq_1097 or Candida_versatilis@Seq_2068

76. (R)-Acetoin:NAD+ oxidoreductase (r_4153), EC 1.1.1.303
   (R)-acetoin + NAD <-> H+ + NADH + diacetyl  (cytoplasm)
   Genes: BDH2
   Note: NOTES: added after new annotation (PR #142)

77. (S)-acetoin:D+ oxidoreductase (r_4691), EC 1.1.1.304
   H+ + NADH + diacetyl -> NAD + (S)-acetoin  (cytoplasm)
   Genes: yHMPu5000034669_Blastobotrys_raffinofermentans@Seq_2298 or yHMPu5000035688_Cyberlindnera_xylosilytica@Seq_2645 or yHMPu5000034918_Nakazawaea_holstii@Seq_2751 or yHMPu5000034671_Blastobotrys_peoriensis@Seq_3601 or yHMPu5000041678_Debaryomyces_prosopidis@Seq_3660

78. (R)-acetoin transport (r_4614)
   (R)-acetoin [cytoplasm] + H+ [cytoplasm] <-> H+ [nucleus] + (R)-acetoin [nucleus]
   Note: NOTES: added after Gapfilling (PR #185); MNXR95426

79. Probable diacetyl reductase [(R)-acetoin forming] 2 (EC 1.1.1.303) (r_4154)
   NAD [nucleus] + (R)-acetoin [nucleus] <-> H+ [cytoplasm] + diacetyl [nucleus] + NADH [nucleus]
   Genes: BDH2
   Note: NOTES: added after new annotation (PR #142)

80. acetyl-CoA:acetoin O-acetyltransferase (r_5223), EC 2.3.1.190
   (R)-acetoin + CoA + NAD -> acetaldehyde + acetyl-CoA + H+ + NADH  (cytoplasm)

81. 2-deoxy-D-ribose-5-phosphate acetaldehyde-lyase (D-glyceraldehyde-3-phosphate-forming) (r_4799), EC 4.1.2.4
   2-deoxy-D-ribose 5-phosphate <-> acetaldehyde + glyceraldehyde 3-phosphate  (cytoplasm)
   Genes: Aspergillus_nidulans@Seq_3500 or Aspergillus_nidulans@Seq_7304

82. 2-Phosphonoacetaldehyde phosphonohydrolase (r_4873), EC 3.11.1.1
   H2O + phosphonoacetaldehyde <-> acetaldehyde + H+ + phosphate  (cytoplasm)
   Genes: Wickerhamia_fluorescens@Seq_2673 or Wickerhamia_fluorescens@Seq_301 or Wickerhamiella_domercqiae@Seq_1793

83. Acetaldehyde:D+ oxidoreductase (r_5043), EC 1.1.1.224
   acetaldehyde + H2O + NAD -> acetate + 2 H+ + NADH  (cytoplasm)
   Genes: yHMPu5000035268_Wickerhamomyces_hampshirensis@Seq_4803 or Stagonospora_nodorum@Seq_5750 or yHMPu5000034952_Citeromyces_siamensis@Seq_7735

84. D-ribose 5-phosphate,D-glyceraldehyde 3-phosphate pyridoxal 5-phosphate-lyase (glutamine-hydrolyzing) (r_4211), EC 4.3.3.6, 3.5.1.2
   glyceraldehyde 3-phosphate + L-glutamine + aldehydo-D-ribose 5-phosphate <-> H+ + 3 H2O + L-glutamate + phosphate + pyridoxal 5'-phosphate  (cytoplasm)
   Genes: SNO1
   Note: NOTES: added after new annotation (PR #142)

85. aspartate-glutamate transporter (r_1118)
   L-aspartate [mitochondrion] + L-glutamate [cytoplasm] -> L-aspartate [cytoplasm] + L-glutamate [mitochondrion]
   Genes: AGC1

86. L-aspartate transport (r_1190)
   H+ [extracellular] + L-aspartate [extracellular] <-> H+ [cytoplasm] + L-aspartate [cytoplasm]
   Genes: AGP3 or GNP1 or DIP5

87. aspartate-glutamate transporter (r_1659)
   L-aspartate [cytoplasm] + L-glutamate [peroxisome] <-> L-aspartate [peroxisome] + L-glutamate [cytoplasm]

88. L-glutamate transport (r_1194)
   L-glutamate [cytoplasm] -> L-glutamate [mitochondrion]
   Genes: AGC1

89. L-glutamate transport (r_1196)
   H+ [extracellular] + L-glutamate [extracellular] <-> H+ [cytoplasm] + L-glutamate [cytoplasm]
   Genes: GNP1 or AGP3 or DIP5

90. L-glutamate transport (r_1890)
   L-glutamate [cytoplasm] <-> L-glutamate [nucleus]

91. D-ribulose 5-phosphate,D-glyceraldehyde 3-phosphate pyridoxal 5-phosphate-lyase (r_4212), EC 4.3.3.6, 3.5.1.2
   D-ribulose 5-phosphate + glyceraldehyde 3-phosphate + L-glutamine <-> H+ + 3 H2O + L-glutamate + phosphate + pyridoxal 5'-phosphate  (cytoplasm)
   Genes: SNZ2
   Note: NOTES: added after new annotation (PR #142)

92. 2-aminobutanoate:2-oxoglutarate aminotransferase (r_4355), EC 2.6.1.42
   2-oxobutanoate + L-glutamate <-> 2-oxoglutarate + 2-aminobutanoate  (cytoplasm)
   Note: NOTES: added after the Biolog update (PR #149); bigg:RE2034C;2-aminobutanoate_N Source

93. 2-oxoadipate and 2-oxoglutarate transport (r_1099)
   2-oxoadipic acid [mitochondrion] + 2-oxoglutarate [cytoplasm] <-> 2-oxoadipic acid [cytoplasm] + 2-oxoglutarate [mitochondrion]
   Genes: ODC1

94. MNXR122165 (r_5218)
   2-oxoadipic acid + H2O -> CO2 + 2 H+ + glutarate  (cytoplasm)

95. MNXR118875 (r_4952), EC 2.8.3.13
   glutarate + succinyl-CoA <-> succinate + glutaryl-CoA  (cytoplasm)
   Genes: Coccidioides_immitis@Seq_3371 or Geotrichum_candidum@Seq_4262

96. succinate transport (r_1264)
   phosphate [mitochondrion] + succinate [cytoplasm] -> phosphate [cytoplasm] + succinate [mitochondrion]
   Genes: DIC1

97. fumarate reductase (r_0454), EC 1.3.1.6
   FADH2 + fumarate <-> FAD + succinate  (mitochondrion)
   Genes: OSM1

98. succinate-fumarate transport (r_1265)
   fumarate [mitochondrion] + succinate [cytoplasm] -> fumarate [cytoplasm] + succinate [mitochondrion]
   Genes: SFC1

99. formate transport (r_1796)
   fumarate [extracellular] <-> fumarate [cytoplasm]

100. Maleate cis-trans-isomerase (r_4814), EC 5.2.1.1
   maleate <-> fumarate  (cytoplasm)
   Genes: yHMPu5000034761_Lipomyces_lipofer@Seq_6926

101. succinate transport (r_2057)
   succinate [extracellular] <-> succinate [cytoplasm]

102. O-Succinyl-L-homoserine succinate-lyase (deaminating; 2-oxobutanoate-forming) (r_4274), EC 2.5.1.48
   H2O + O-succinyl-L-homoserine <-> 2-oxobutanoate + ammonium + H+ + succinate  (cytoplasm)
   Genes: YML082W
   Note: NOTES: added after new annotation (PR #142)

103. 2-oxobutanoate transporter (r_1585)
   2-oxobutanoate [cytoplasm] <-> 2-oxobutanoate [mitochondrion]

104. MNXR114300 (r_5178), EC 1.1.3.8
   CO2 + 2-(alpha-Hydroxypropyl)thiamine diphosphate <-> 2-oxobutanoate + H+ + TDP  (cytoplasm)
   Genes: Arthrobotrys_oligospora@Seq_4636 or yHMPu5000034673_Blastobotrys_nivea@Seq_2468 or Botrytis_cinerea@Seq_4447

105. thiamine diphosphate transport (r_1269)
   TDP [cytoplasm] -> TDP [mitochondrion]
   Genes: TPC1

106. R07599 (r_5106), EC 1.14.13.-, 1.14.14.1
   3-methyl-2-oxobutanoate + H+ + TDP <-> CO2 + 2-methyl-1-hydroxypropylthiamine diphosphate  (cytoplasm)
   Genes: Arthrobotrys_oligospora@Seq_4636 or yHMPu5000034673_Blastobotrys_nivea@Seq_2468 or Botrytis_cinerea@Seq_4447

107. R07600 (r_5107), EC 1.2.4.4
   Enzyme N6-(lipoyl)lysine + 2-methyl-1-hydroxypropylthiamine diphosphate <-> TDP + [Dihydrolipoyllysine-residue (2-methylpropanoyl)transferase] S-(2-methylpropanoyl)dihydrolipoyllysine  (cytoplasm)
   Genes: Arthrobotrys_oligospora@Seq_4636 or yHMPu5000034673_Blastobotrys_nivea@Seq_2468 or Botrytis_cinerea@Seq_4447

108. R07601 (r_5108), EC 1.2.4.4
   4-methyl-2-oxopentanoate + H+ + TDP -> CO2 + 3-Methyl-1-hydroxybutyl-ThPP  (cytoplasm)
   Genes: Arthrobotrys_oligospora@Seq_4636 or yHMPu5000034673_Blastobotrys_nivea@Seq_2468 or Botrytis_cinerea@Seq_4447

109. R07602 (r_5109), EC 1.2.4.4
   Enzyme N6-(lipoyl)lysine + 3-Methyl-1-hydroxybutyl-ThPP <-> TDP + [Dihydrolipoyllysine-residue (2-methylpropanoyl)transferase] S-(3-methylbutanoyl)dihydrolipoyllysine  (cytoplasm)
   Genes: Arthrobotrys_oligospora@Seq_4636 or yHMPu5000034673_Blastobotrys_nivea@Seq_2468 or Botrytis_cinerea@Seq_4447

110. R07603 (r_5110), EC 1.2.4.4
   (S)-3-methyl-2-oxopentanoate + H+ + TDP <-> CO2 + 2-Methyl-1-hydroxybutyl-ThPP  (cytoplasm)
   Genes: Arthrobotrys_oligospora@Seq_4636 or yHMPu5000034673_Blastobotrys_nivea@Seq_2468 or Botrytis_cinerea@Seq_4447

111. R07604 (r_5111), EC 1.2.4.4
   Enzyme N6-(lipoyl)lysine + 2-Methyl-1-hydroxybutyl-ThPP <-> TDP + [Dihydrolipoyllysine-residue (2-methylpropanoyl)transferase] S-(2-methylbutanoyl)dihydrolipoyllysine  (cytoplasm)
   Genes: Arthrobotrys_oligospora@Seq_4636 or yHMPu5000034673_Blastobotrys_nivea@Seq_2468 or Botrytis_cinerea@Seq_4447

112. MNXR114301 (r_5179), EC 1.2.4.4
   Enzyme N6-(lipoyl)lysine + 2-(alpha-Hydroxypropyl)thiamine diphosphate <-> TDP + Enzyme N6-(S-propyldihydrolipoyl)lysine  (cytoplasm)
   Genes: Arthrobotrys_oligospora@Seq_4636 or yHMPu5000034673_Blastobotrys_nivea@Seq_2468 or Botrytis_cinerea@Seq_4447

113. propanoyl-CoA:enzyme N6-(dihydrolipoyl)lysine S-propanoyltransferase (r_5175), EC 1.1.1.289
   CoA + Enzyme N6-(S-propyldihydrolipoyl)lysine <-> propionyl-CoA + Enzyme N6-(dihydrolipoyl)lysine  (cytoplasm)
   Genes: Geotrichum_candidum@Seq_6513 or yHMPu5000034655_Botryozyma_nematodophila@Seq_1705

114. seed:rxn00681 (r_4571)
   2-hydroxyglutarate <-> glyoxylate + 3 H+ + propionyl-CoA  (cytoplasm)
   Note: NOTES: metabolites observed in metabolomics data (PR #156)

115. glyoxylate transport (r_1816)
   glyoxylate [cytoplasm] <-> glyoxylate [extracellular]
   Genes: AQR1

116. glyoxylate transport (r_1817)
   glyoxylate [cytoplasm] <-> glyoxylate [peroxisome]

117. Glycolate:NAD+ oxidoreductase (r_4315), EC 1.1.1.26
   NAD + glycolate <-> glyoxylate + H+ + NADH  (cytoplasm)
   Genes: GOR1
   Note: NOTES: added after new annotation (PR #142)

118. 3-oxalomalate glyoxylate-lyase (oxaloacetate-forming) (r_4410), EC 4.1.3.13
   3-oxalomalate(3-) <-> glyoxylate + oxaloacetate  (cytoplasm)
   Note: NOTES: added after the Biolog update (PR #149); rhea:22032;3-oxalomalate(3-)_C Source

119. malate/beta-methylmalate synthase (r_4582), EC 2.3.3.-
   glyoxylate + H2O + propionyl-CoA -> CoA + H+ + (2R,3S)-3-methylmalate  (cytoplasm)
   Note: NOTES: metabolites observed in metabolomics data (PR #156)

120. (2R,3S)-3-methylmalate:NAD+ oxidoreductase (r_4581), EC 1.1.1.-, 1.1.1.85
   NAD + (2R,3S)-3-methylmalate -> 2-oxobutanoate + CO2 + NADH  (cytoplasm)
   Note: NOTES: metabolites observed in metabolomics data (PR #156)

121. 4-hydroxy-2-oxoglutarate glyoxylate-lyase (pyruvate-forming) (r_4757), EC 4.1.3.16, 4.1.3.42
   4-hydroxy-2-oxoglutarate <-> glyoxylate + pyruvate  (cytoplasm)
   Genes: Aspergillus_nidulans@Seq_8297 or Fusarium_graminearum@Seq_6383 or Neurospora_crassa@Seq_589 or Stagonospora_nodorum@Seq_5893 or yHMPu5000034670_Blastobotrys_proliferans@Seq_4693 or yHMPu5000034761_Lipomyces_lipofer@Seq_4034 or yHMPu5000035665_Middelhovenomyces_tepae@Seq_2884 or Xylona_heveae@Seq_7237 or yHMPu5000035691_Candida_salmanticensis@Seq_4475 or Aspergillus_nidulans@Seq_5844 or yHMPu5000034675_Blastobotrys_mokoenaii@Seq_761 or yHMPu5000034669_Blastobotrys_raffinofermentans@Seq_2821 or yHMPu5000041863_Candida_gorgasii@Seq_3887

122. glycolate:DP+ oxidoreductase (r_4900), EC 1.1.1.79
   glyoxylate + H+ + NADPH -> NADP(+) + glycolate  (cytoplasm)
   Genes: Stagonospora_nodorum@Seq_4130

123. Pyridoxine:NADP+ 4-oxidoreductase (r_4330), EC 1.1.1.65
   NADP(+) + pyridoxine <-> H+ + NADPH + pyridoxal  (cytoplasm)
   Genes: YPR127W
   Note: NOTES: added after new annotation (PR #142)

124. pyridoxal kinase (r_2025)
   ATP + pyridoxal -> ADP + H+ + pyridoxal 5'-phosphate  (cytoplasm)
   Genes: BUD17

125. Xylitol:NADP+ 4-oxidoreductase (L-xylulose-forming) (r_4490), EC 1.1.1.10
   H+ + NADPH + L-xylulose <-> NADP(+) + xylitol  (cytoplasm)
   Note: NOTES: added after the Biolog update (PR #149); rhea:17025;D-arabinose_C Source

126. 3-Oxopropanoate:NADP+ oxidoreductase (decarboxylating, CoA-acetylating) (r_4574), EC 1.2.1.-, 1.2.1.18
   CoA + NADP(+) + 3-oxopropanoate -> acetyl-CoA + CO2 + NADPH  (cytoplasm)
   Genes: Ascoidea_asiatica@Seq_6517 or Spathaspora_hagerdaliae@Seq_632 or Xylona_heveae@Seq_5446 or yHMPu5000034950_Citeromyces_hawaiiensis@Seq_2514 or yHMPu5000034950_Citeromyces_hawaiiensis@Seq_2619 or yHMPu5000034952_Citeromyces_siamensis@Seq_6425 or yHMPu5000035047_Barnettozyma_pratensis@Seq_1112 or yHMPu5000035261_Candida_ponderosae@Seq_317 or yHMPu5000035671_Phaffomyces_antillensis@Seq_3997
   Note: NOTES: metabolites observed in metabolomics data (PR #156)

127. alcohol acetyltransferase (isoamyl alcohol) (r_0160), EC 2.3.1.84
   acetyl-CoA + isoamylol -> CoA + isoamyl acetate  (cytoplasm)
   Genes: ATF2

128. isoamyl acetate-hydrolyzing esterase (r_0656), EC 3.1.-.-
   H2O + isoamyl acetate -> acetate + H+ + isoamylol  (cytoplasm)
   Genes: IAH1

129. isoamyl alcohol transport (r_1863)
   isoamylol [cytoplasm] <-> isoamylol [extracellular]

130. isoamyl alcohol transport (r_1864)
   isoamylol [cytoplasm] <-> isoamylol [mitochondrion]

131. isoamyl acetate transport (r_1180)
   isoamyl acetate [cytoplasm] -> isoamyl acetate [extracellular]

132. alcohol acetyltransferase (isobutyl alcohol) (r_0161), EC 2.3.1.84
   acetyl-CoA + isobutanol -> CoA + isobutyl acetate  (cytoplasm)
   Genes: ATF2

133. isobutyl acetate-hydrolyzing esterase (r_0657), EC 3.1.-.-
   H2O + isobutyl acetate -> acetate + H+ + isobutanol  (cytoplasm)
   Genes: IAH1

134. isobutyl alcohol transport (r_1868)
   isobutanol [cytoplasm] <-> isobutanol [extracellular]

135. isobutyl alcohol transport (r_1869)
   isobutanol [cytoplasm] <-> isobutanol [mitochondrion]

136. isobutyl acetate transport (r_1181)
   isobutyl acetate [cytoplasm] -> isobutyl acetate [extracellular]

137. alcohol acetyltransferase (phenylethanol alcohol) (r_0162), EC 2.3.1.84
   2-phenylethanol + acetyl-CoA -> CoA + phenethyl acetate  (cytoplasm)
   Genes: ATF2

138. phenethyl acetate transport (r_1243)
   phenethyl acetate [cytoplasm] -> phenethyl acetate [extracellular]

139. serine O-acetyltransferase (r_0992)
   acetyl-CoA + L-serine -> CoA + O-acetyl-L-serine  (cytoplasm)
   Genes: (NAT1 and NAT2 and ARD1) or (NAT1 and NAT2) or Schizosaccharomyces_pombe@Seq_4127

140. O-acetyl-L-serine transport (r_4621)
   O-acetyl-L-serine [cytoplasm] <-> O-acetyl-L-serine [mitochondrion]
   Note: NOTES: added after Gapfilling (PR #185); MNXR95416

141. O3-acetyl-L-serine:hydrogen-sulfide 2-amino-2-carboxyethyltransferase; O3-acetyl-L-serine acetate-lyase (adding hydrogen sulfide) (r_4249), EC 2.5.1.47
   O-acetyl-L-serine + hydrogen sulfide <-> acetate + L-cysteine  (mitochondrion)
   Genes: MCY1
   Note: NOTES: added after new annotation (PR #142)

142. L-cysteine:sulfur-acceptor sulfurtransferase (r_4173), EC 2.8.1.7
   (sulfur carrier)-H + L-cysteine <-> L-alanine + (sulfur carrier)-SH  (mitochondrion)
   Genes: NFS1
   Note: NOTES: added after new annotation (PR #142)

143. L-alanine transport (r_1874)
   L-alanine [mitochondrion] -> L-alanine [cytoplasm]

144. UDP-N-acetylmuramate:L-alanine ligase (ADP-forming) (r_4761), EC 6.3.2.8
   ATP + L-alanine + UDP-N-acetyl-alpha-D-muramate -> ADP + H+ + phosphate + UDP-N-acetyl-alpha-D-muramoyl-L-alanine  (cytoplasm)
   Genes: Arthrobotrys_oligospora@Seq_3622

145. UDP-N-acetylmuramoyl-L-alanine:D-glutamate ligase(ADP-forming) (r_4778), EC 6.3.2.9
   ATP + UDP-N-acetyl-alpha-D-muramoyl-L-alanine + D-glutamate -> ADP + H+ + phosphate + UDP-N-acetyl-alpha-D-muramoyl-L-alanyl-D-glutamate  (cytoplasm)
   Genes: Arthrobotrys_oligospora@Seq_3194

146. alanine racemase (r_4775), EC 5.1.1.1
   L-alanine <-> D-alanine  (cytoplasm)
   Genes: Schizosaccharomyces_pombe@Seq_5043

147. L-Valine:pyruvate aminotransferase (r_4793), EC 2.6.1.66
   L-valine + pyruvate <-> 3-methyl-2-oxobutanoate + L-alanine  (cytoplasm)
   Genes: yHMPu5000035274_Wickerhamomyces_alni@Seq_6011

148. Dihydroxy-acid dehydratase, mitochondrial (r_4577)
   3-methyl-2-oxobutanoate -> 3-hydroxy-3-methyl-2-oxobutanoate  (cytoplasm)
   Note: NOTES: metabolites observed in metabolomics data (PR #156)

149. (R)-2,3-Dihydroxy-3-methylbutanoate:NADP+ oxidoreductase (isomerizing) (r_4576), EC 1.1.1.86
   NADP(+) + (R)-2,3-dihydroxy-3-methylbutanoate <-> H+ + NADPH + 3-hydroxy-3-methyl-2-oxobutanoate  (cytoplasm)
   Note: NOTES: metabolites observed in metabolomics data (PR #156)

150. "acetyl-CoA:3-methyl-2-oxobutanoate C-acetyltransferase (thioester-hydrolysing, carboxymethyl-forming);3-Carboxy-3-hydroxy-4-methylpentanoate 3-methyl-2-oxobutanoate-lyase (CoA-acetylating)" (r_4868), EC 2.3.3.13
   3-methyl-2-oxobutanoate + acetyl-CoA + H2O -> CoA + H+ + (2S)-2-isopropylmalate  (cytoplasm)
   Genes: Candida_sojae@Seq_2846 or Metschnikowia_borealis@Seq_4217 or Metschnikowia_hamakuensis@Seq_5396 or Metschnikowia_matae@Seq_3410 or Metschnikowia_mauinuiana@Seq_3440 or yHMPu5000034952_Citeromyces_siamensis@Seq_1682 or yHMPu5000034952_Citeromyces_siamensis@Seq_1896 or yHMPu5000035018_Candida_canberraensis@Seq_2438 or yHMPu5000035703_Cyberlindnera_americana@Seq_448

151. "3-methyl-2-oxobutanoate:[dihydrolipoyllysine-residue (2-methylpropanoyl)transferase] lipoyllysine 2-oxidoreductase (decarboxylating, acceptor-2-methylpropanoylating)" (r_5165), EC 1.14.13.63
   3-methyl-2-oxobutanoate + H+ + Enzyme N6-(lipoyl)lysine -> CO2 + [Dihydrolipoyllysine-residue (2-methylpropanoyl)transferase] S-(2-methylpropanoyl)dihydrolipoyllysine  (cytoplasm)
   Genes: Arthrobotrys_oligospora@Seq_4636 or yHMPu5000034673_Blastobotrys_nivea@Seq_2468

152. 2-methylpropanoyl-CoA:enzyme N6-(dihydrolipoyl)lysine S-(2-methylpropanoyl)transferase (r_5087), EC 5.1.3.3
   2-methylpropanoyl-CoA + Enzyme N6-(dihydrolipoyl)lysine <-> CoA + [Dihydrolipoyllysine-residue (2-methylpropanoyl)transferase] S-(2-methylpropanoyl)dihydrolipoyllysine  (cytoplasm)
   Genes: Geotrichum_candidum@Seq_6513 or yHMPu5000034655_Botryozyma_nematodophila@Seq_1705

153. 6-Carboxyhexanoyl-CoA:L-alanine C-carboxyhexanoyltransferase (decarboxylating) (r_4825), EC 2.3.1.47
   H+ + L-alanine + pimeloyl-CoA -> 8-amino-7-oxononanoate + CO2 + CoA  (cytoplasm)
   Genes: Geotrichum_candidum@Seq_4731 or Stagonospora_nodorum@Seq_2024 or Sclerotinia_sclerotiorum@Seq_6582 or Sclerotinia_sclerotiorum@Seq_7682

154. (2-Aminoethyl)phosphonate:pyruvate aminotransferase (r_4872), EC 2.6.1.37
   pyruvate + (2-aminoethyl)phosphonate <-> L-alanine + phosphonoacetaldehyde  (cytoplasm)
   Genes: Wickerhamia_fluorescens@Seq_2673 or Wickerhamia_fluorescens@Seq_301 or Wickerhamiella_domercqiae@Seq_1793

155. alpha-Aminopropiononitrile aminohydrolase (r_5080), EC 3.5.5.1
   H+ + 2 H2O + alpha-aminopropionitrile <-> ammonium + L-alanine  (cytoplasm)
   Genes: yHMPu5000035261_Candida_ponderosae@Seq_6229

156. L-Lysine:pyruvate aminotransferase (r_5220), EC 2.6.1.71
   L-lysine + pyruvate <-> L-alanine + L-allysine  (cytoplasm)

157. (S)-2-amino-6-oxohexanoate hydro-lyase (spontaneous) (r_5217), EC 1.2.1.31, 1.4.1.18
   H+ + H2O + L-1-piperideine-6-carboxylate <-> L-allysine  (cytoplasm)

158. acetyl-CoA transport (r_1637)
   acetyl-CoA [cytoplasm] <-> acetyl-CoA [nucleus]

159. diamine transaminase (r_1739)
   acetyl-CoA + spermine -> CoA + H+ + N(1)-acetylspermine  (cytoplasm)
   Genes: PAA1

160. spermidine acetyltransferase (r_2050)
   acetyl-CoA + spermidine -> CoA + H+ + N(1)-acetylspermidine  (cytoplasm)

161. D-amino-acid N-acetyltransferase HPA3 (DNT) (EC 2.3.1.36) (EC 2.3.1.48) (Histone and other protein acetyltransferase 3) (r_4340)
   acetyl-CoA + [protein]-L-lysine <-> CoA + H+ + [protein]-N(6)-acetyl-L-lysine  (cytoplasm)
   Genes: HPA3
   Note: NOTES: added after new annotation (PR #142)

162. Amino-Acid N-Acetyltransferase (r_4380)
   CoA + H+ + N-acetyl-L-cysteine <-> acetyl-CoA + L-cysteine  (cytoplasm)
   Note: NOTES: added after the Biolog update (PR #149); bigg:RE2223M;N-acetyl-L-cysteine_S Source

163. acetyl-CoA:putrescine N-acetyltransferase (r_4829), EC 2.3.1.57
   acetyl-CoA + putrescine -> CoA + H+ + N-acetylputrescine  (cytoplasm)
   Genes: Coccidioides_immitis@Seq_1503

164. N-Acetylputrescine:oxygen oxidoreductase(deaminating)(flavin-containing) (r_4748), EC 1.4.3.4
   H2O + N-acetylputrescine + oxygen -> ammonium + hydrogen peroxide + N4-Acetylaminobutanal  (cytoplasm)
   Genes: Coccidioides_immitis@Seq_2823 or Fusarium_graminearum@Seq_2075 or Fusarium_graminearum@Seq_28 or Saitoella_complicata@Seq_1412 or Xylona_heveae@Seq_3440 or Xylona_heveae@Seq_7565 or yHMPu5000035282_Trigonopsis_vinaria@Seq_5166

165. N4-Acetylaminobutanal:NAD+ oxidoreductase (r_4302), EC 1.2.1.3
   H2O + NAD + N4-Acetylaminobutanal <-> 2 H+ + NADH + 4-Acetamidobutanoate  (cytoplasm)
   Genes: HFD1 or yHMPu5000035268_Wickerhamomyces_hampshirensis@Seq_4803 or Stagonospora_nodorum@Seq_5750 or yHMPu5000034952_Citeromyces_siamensis@Seq_7735
   Note: NOTES: added after new annotation (PR #142)

166. "acetyl-CoA:2-oxoglutarate C-acetyltransferase (thioester-hydrolysing, carboxymethyl forming)" (r_4839), EC 2.3.3.14
   2-oxoglutarate + acetyl-CoA + H2O <-> CoA + H+ + homocitrate  (cytoplasm)
   Genes: Candida_orthopsilosis@Seq_2799 or Candida_sojae@Seq_1603 or Fusarium_graminearum@Seq_4961 or Metschnikowia_arizonensis@Seq_4788 or Metschnikowia_borealis@Seq_1334 or Metschnikowia_borealis@Seq_3122 or Metschnikowia_ipomoeae@Seq_5077 or yHMPu5000034631_Martiniozyma_abiesophila@Seq_12460 or yHMPu5000034665_Kodamaea_laetipori@Seq_1974 or yHMPu5000034665_Kodamaea_laetipori@Seq_3839 or yHMPu5000034670_Blastobotrys_proliferans@Seq_3381 or yHMPu5000034952_Citeromyces_siamensis@Seq_3768 or yHMPu5000034952_Citeromyces_siamensis@Seq_5727 or yHMPu5000034952_Citeromyces_siamensis@Seq_661

167. MNXR120602 (r_5026)
   acetyl-CoA + 15-decalonectrin -> CoA + calonectrin  (cytoplasm)
   Genes: Fusarium_graminearum@Seq_5533

168. acetyl-CoA:L-lysine N6-acetyltransferase (r_5210), EC 2.3.1.-
   acetyl-CoA + L-lysine -> CoA + H+ + N(6)-acetyl-L-lysine  (cytoplasm)
   Genes: YGR111W
   Note: NOTES: added after Gapfilling;

169. N6-acetyl-L-lysine:2-oxoglutarate aminotransferase (r_5211), EC 2.6.1.65
   2-oxoglutarate + N(6)-acetyl-L-lysine <-> L-glutamate + 6-acetamido-2-oxohexanoate  (cytoplasm)

170. beta-alanine:2-oxoglutarate aminotransferase (r_4572), EC 2.6.1.19, 2.6.1.55
   2-oxoglutarate + beta-alanine <-> L-glutamate + 3-oxopropanoate  (cytoplasm)
   Note: NOTES: metabolites observed in metabolomics data (PR #156)

171. R07396 (r_4897), EC 2.6.1.5, 2.6.1.57
   2-oxoglutarate + L-methionine <-> 4-methylthio-2-oxobutanoate + L-glutamate  (cytoplasm)
   Genes: Coccidioides_immitis@Seq_9363

172. R07659 (r_4951), EC 2.6.1.87
   2-oxoglutarate + UDP-4-amino-4-deoxy-beta-L-arabinose <-> L-glutamate + UDP-beta-L-threo-pentopyranos-4-ulose  (cytoplasm)
   Genes: Fusarium_graminearum@Seq_6024

173. L-Cysteine:2-oxoglutarate aminotransferase (r_4958), EC 2.6.1.1, 2.6.1.3
   2-oxoglutarate + L-cysteine <-> L-glutamate + 3-mercaptopyruvate  (cytoplasm)
   Genes: Xylona_heveae@Seq_6346 or Fusarium_graminearum@Seq_1402

174. 3-sulfino-L-alanine:2-oxoglutarate aminotransferase (r_4985), EC 2.6.1.1
   2-oxoglutarate + 3-sulfino-L-alanine <-> L-glutamate + 3-sulfinylpyruvic acid  (cytoplasm)
   Genes: Xylona_heveae@Seq_6346 or Fusarium_graminearum@Seq_1402

175. gamma-Amino-gamma-cyanobutanoate aminohydrolase (r_5079), EC 1.1.1.21, 1.1.1.55
   H+ + 2 H2O + gamma-amino-gamma-cyanobutanoic acid <-> ammonium + L-glutamate  (cytoplasm)
   Genes: yHMPu5000035261_Candida_ponderosae@Seq_6229